# Sfswap
Organism: Rattus norvegicus (translated from human by orthology)
Evidence: text mining, prediction, high-throughput screens or automatic expansion of pathway diagrams; not curated as such by hand
Identifier: D3ZTQ1
Protein name: Splicing factor, suppressor of white-apricot homolog

Text-mined or predicted regulation:
- Phosphorylation at Ser831 by Cdk1 [KEA; PMID 17570479]; Gsk3b [KEA; PMID 17570479]; A6JJS2 [KEA; PMID 17570479]